A KEGG organism pathway
Organism: Magnetococcus marinus (Prokaryotes > Bacteria > other Pseudomonadota > Magnetococcus)
Derived from the reference map by orthology, which does not show that the pathway is active here.

[Interactions and regulation (reference wiring, genes placed by orthology)]
  Orthophosphate is linked to Mmc1_1492 [phoR] (relation type not given).
  Mmc1_1492 [phoR] activates Mmc1_1491 [phoB] by phosphorylation.
  Mmc1_3093 [csrA] induces expression of Mmc1_3693 [barA].
  Mmc1_1411 [glnD] activates Mmc1_0969 [glnB].
  Mmc1_0969 [glnB] activates Mmc1_3671 [glnL].
  Mmc1_3671 [glnL] activates Mmc1_3672 [glnG] by phosphorylation.
  Mmc1_3672 [glnG] induces expression of Mmc1_0988 [glnA].
  Nitrogen is linked to Mmc1_3671 [glnL] and Mmc1_0744 [ntrY] (relation type not given).
  Mmc1_0744 [ntrY] activates Mmc1_0743 [ntrX] by phosphorylation.
  Mmc1_0743 [ntrX] induces expression of Mmc1_1204 [nifA].
  Mmc1_3011 [atoC] induces expression of Mmc1_1165 [ACAT]/Mmc1_3557 [ACAT].
  Succinate/(S)-Malate/L-Aspartate is linked to Mmc1_3536 [dctB] (relation type not given).
  Mmc1_3601 [kinB] activates Mmc1_3600 [algB] by phosphorylation.
  Hydrogen is linked to the complex of Mmc1_2494 [hupU] + Mmc1_2493 [hupV]/Mmc1_2497 [hupV] (relation type not given).
  The complex of Mmc1_2494 [hupU] + Mmc1_2493 [hupV]/Mmc1_2497 [hupV] activates Mmc1_2495 [hupT].
  Mmc1_2495 [hupT] inhibits Mmc1_2496 [hupR] by phosphorylation.
  Mmc1_2496 [hupR] induces expression of Mmc1_2506 [hyaA] and Mmc1_2503 [hyaB].
  The complex of Mmc1_0630 [cheA] group (Mmc1_0630 [cheA], Mmc1_1482 [cheA], Mmc1_1834 [cheA], Mmc1_2285 [cheA], Mmc1_3576 [cheA]) + Mmc1_2118 [mcp]/Mmc1_3578 [mcp] activates Mmc1_0626 [cheB] group (Mmc1_0626 [cheB], Mmc1_1480 [cheB], Mmc1_1835 [cheB], Mmc1_2635 [cheB], Mmc1_3581 [cheB], Mmc1_3390 [cheBR], Mmc1_3393 [cheBR]) by phosphorylation.
  Mmc1_0626 [cheB] group inhibits Mmc1_2118 [mcp]/Mmc1_3578 [mcp] by demethylation.
  Mmc1_0625 [cheR] group (Mmc1_0625 [cheR], Mmc1_1481 [cheR], Mmc1_1831 [cheR], Mmc1_2113 [cheR], Mmc1_3582 [cheR], Mmc1_3390 [cheBR], Mmc1_3393 [cheBR]) activates Mmc1_2118 [mcp]/Mmc1_3578 [mcp] by methylation.
  Mmc1_3069 [hsbA]/Mmc1_3579 [hsbA] inhibits Mmc1_3095 [flgM].
  Mmc1_3095 [flgM] inhibits Mmc1_3037 [fliA].

[Genes]
  Mmc1_2353: cytochrome c oxidase, cbb3-type, subunit I [K00404; EC 7.1.1.9]
  Mmc1_2354: cytochrome c oxidase cbb3-type subunit II [K00405]
  Mmc1_2355: cytochrome c oxidase cbb3-type subunit III [K00406]
  Mmc1_0358: ubiquinol-cytochrome c reductase, iron-sulfur subunit [K00411; EC 7.1.1.8]
  Mmc1_0357: ubiquinol-cytochrome c reductase cytochrome b subunit [K00412]
  Mmc1_0356: ubiquinol-cytochrome c reductase cytochrome c1 subunit [K00413]
  Mmc1_0625: MCP methyltransferase, CheR-type [K00575; EC 2.1.1.80]
  Mmc1_1481: MCP methyltransferase, CheR-type [K00575; EC 2.1.1.80]
  Mmc1_1831: MCP methyltransferase, CheR-type [K00575; EC 2.1.1.80]
  Mmc1_2113: MCP methyltransferase, CheR-type [K00575; EC 2.1.1.80]
  Mmc1_3582: MCP methyltransferase, CheR-type [K00575; EC 2.1.1.80]
  Mmc1_1165: acetyl-CoA acetyltransferase [K00626; EC 2.3.1.9]
  Mmc1_3557: 3-ketoacyl-CoA thiolase [K00626; EC 2.3.1.9]
  Mmc1_1411: UTP-GlnB uridylyltransferase, GlnD [K00990; EC 2.7.7.59]
  Mmc1_1180: HpcH/HpaI aldolase [K01644; EC 4.1.3.34]
  Mmc1_3153: Citrate (pro-3S)-lyase [K01644; EC 4.1.3.34]
  Mmc1_0561: UDP-N-acetylglucosamine 2-epimerase [K01791; EC 5.1.3.14]
  Mmc1_0587: UDP-N-acetylglucosamine 2-epimerase [K01791; EC 5.1.3.14]
  Mmc1_0988: L-glutamine synthetase [K01915; EC 6.3.1.2]
  Mmc1_0001: chromosomal replication initiator protein [K02313]
  Mmc1_3095: negative regulator of flagellin synthesis FlgM [K02398]
  Mmc1_3037: RNA polymerase sigma factor FliA [K02405]
  Mmc1_0066: flagellin domain protein [K02406]
  Mmc1_0077: flagellin domain protein [K02406]
  Mmc1_0082: flagellin domain protein [K02406]
  Mmc1_1945: chemotaxis protein MotA [K02556]
  Mmc1_1204: Nif-specific regulatory protein [K02584]
  Mmc1_3334: RNA polymerase sigma-54 factor [K03092]
  Mmc1_2118: methyl-accepting chemotaxis sensory transducer [K03406]
  Mmc1_3578: methyl-accepting chemotaxis sensory transducer [K03406]
  Mmc1_0630: CheA signal transduction histidine kinase [K03407; EC 2.7.13.3]
  Mmc1_1482: CheA signal transduction histidine kinases [K03407; EC 2.7.13.3]
  Mmc1_1834: CheA signal transduction histidine kinases [K03407; EC 2.7.13.3]
  Mmc1_2285: CheA signal transduction histidine kinases [K03407; EC 2.7.13.3]
  Mmc1_3576: CheA signal transduction histidine kinases [K03407; EC 2.7.13.3]
  Mmc1_0626: response regulator receiver modulated CheB methylesterase [K03412; EC 3.1.1.61, 3.5.1.44]
  Mmc1_1480: response regulator receiver modulated CheB methylesterase [K03412; EC 3.1.1.61, 3.5.1.44]
  Mmc1_1835: response regulator receiver modulated CheB methylesterase [K03412; EC 3.1.1.61, 3.5.1.44]
  Mmc1_2635: CheB methylesterase [K03412; EC 3.1.1.61, 3.5.1.44]
  Mmc1_3581: response regulator receiver modulated CheB methylesterase [K03412; EC 3.1.1.61, 3.5.1.44]
  Mmc1_3093: carbon storage regulator [K03563]
  Mmc1_0969: nitrogen regulatory protein P-II 1 [K04751]
  Mmc1_1773: protease Do [K04771; EC 3.4.21.107]
  Mmc1_2254: conserved hypothetical protein [K04771; EC 3.4.21.107]
  Mmc1_2267: peptidase S1 and S6, chymotrypsin/Hap [K04771; EC 3.4.21.107]
  Mmc1_2503: nickel-dependent hydrogenase, large subunit [K06281; EC 1.12.99.6]
  Mmc1_2506: hydrogenase (NiFe) small subunit HydA [K06282; EC 1.12.99.6]
  Mmc1_2485: methionine sulfoxide reductase catalytic subunit [K07147; EC 1.8.-.-]
  Mmc1_1492: PAS/PAC sensor signal transduction histidine kinase [K07636; EC 2.7.13.3]
  Mmc1_1491: two-component system, OmpR family, phosphate regulon response regulator PhoB [K07657]
  Mmc1_3693: histidine kinase [K07678; EC 2.7.13.3]
  Mmc1_0331: amino acid-binding domain sensor hybrid histidine kinase [K07679; EC 2.7.13.3]
  Mmc1_3671: signal transduction histidine kinase, nitrogen specific, NtrB [K07708; EC 2.7.13.3]
  Mmc1_3672: two-component system, NtrC family, nitrogen regulation response regulator GlnG [K07712]
  Mmc1_3011: two-component system, NtrC family, response regulator AtoC [K07714]
  Mmc1_0545: two-component system, OmpR family, torCAD operon response regulator TorR [K07772]
  Mmc1_2642: two-component system, OmpR family, response regulator ResD [K07775]
  Mmc1_3385: copper/silver efflux system protein [K07787]
  Mmc1_3383: outer membrane protein, copper/silver efflux system [K07796]
  Mmc1_3384: membrane fusion protein, copper/silver efflux system [K07798]
  Mmc1_3386: Cu(I)/Ag(I) efflux system periplasmic protein CusF [K07810]
  Mmc1_3553: cytochrome c, class I [K08738]
  Mmc1_3536: periplasmic sensor signal transduction histidine kinase [K10125; EC 2.7.13.3]
  Mmc1_1803: CRP/FNR family transcriptional regulator, cyclic AMP receptor protein [K10914]
  Mmc1_3601: Alginate biosynthesis sensor protein KinB [K11383; EC 2.7.13.3]
  Mmc1_3600: two-component system, NtrC family, response regulator AlgB [K11384]
  Mmc1_0979: outer membrane efflux protein [K12340]
  Mmc1_0744: PAS/PAC sensor signal transduction histidine kinase [K13598; EC 2.7.13.3]
  Mmc1_0743: two-component system, NtrC family, nitrogen regulation response regulator NtrX [K13599]
  Mmc1_3390: MCP methyltransferase, CheR-type [K13924; EC 2.1.1.80, 3.1.1.61]
  Mmc1_3393: putative PAS/PAC sensor protein [K13924; EC 2.1.1.80, 3.1.1.61]
  Mmc1_2484: methionine sulfoxide reductase heme-binding subunit [K17247]
  Mmc1_2496: two-component system, NtrC family, response regulator HupR/HoxA [K19641]
  Mmc1_2495: PAS/PAC sensor signal transduction histidine kinase [K19661; EC 2.7.13.3]
  Mmc1_3343: periplasmic sensor hybrid histidine kinase [K20973; EC 2.7.13.3]
  Mmc1_0206: periplasmic sensor hybrid histidine kinase [K20974; EC 2.7.13.3]
  Mmc1_2536: multi-sensor hybrid histidine kinase [K20974; EC 2.7.13.3]
  Mmc1_2619: histidine kinase [K20974; EC 2.7.13.3]
  Mmc1_2670: histidine kinase [K20974; EC 2.7.13.3]
  Mmc1_3069: conserved hypothetical protein [K20978]
  Mmc1_3579: anti-sigma-factor antagonist [K20978]
  Mmc1_2494: NADH ubiquinone oxidoreductase, 20 kDa subunit [K23548; EC 1.12.99.6]
  Mmc1_2493: nickel-dependent hydrogenase, large subunit [K23549; EC 1.12.99.6]
  Mmc1_2497: Ni,Fe-hydrogenase I large subunit [K23549; EC 1.12.99.6]

The pathway described above: Two-component system - Magnetococcus marinus
KEGG pathway mgm02020
Class: Environmental Information Processing > Signal transduction
